Adenosylcobalamin biosynthesis in Clostridium tepidiprofundi DSM 19306

Class: Cofactor biosynthesis. Proteins placed by automatic annotation (unreviewed entries).

Sub-pathway: cob(II)yrinate a,c-diamide from sirohydrochlorin (anaerobic route)
Step 2 of 10: cobalt-factor II C(20)-methyltransferase (EC 2.1.1.151). Genes: cbiL (CLTEP_04520, A0A151B6T6)
  Co-precorrin-2 + S-adenosyl-L-methionine = Co-precorrin-3 + S-adenosyl-L-homocysteine + H(+) [RHEA:17997]
Step 6 of 10: cobalt-precorrin-5B (C(1))-methyltransferase (EC 2.1.1.195). Genes: cbiD (CLTEP_04550, A0A151B6I8)
  Co-precorrin-5B + S-adenosyl-L-methionine = Co-precorrin-6A + S-adenosyl-L-homocysteine [RHEA:26285]
Step 10 of 10: cobyrinate a,c-diamide synthase (glutamine-hydrolyzing) (EC 6.3.5.11). Genes: cobB (CLTEP_04570, A0A151B6G4)
  cob(II)yrinate + 2 L-glutamine + 2 ATP + 2 H2O = cob(II)yrinate a,c diamide + 2 L-glutamate + 2 ADP + 2 phosphate + 2 H(+) [RHEA:26289]

Sub-pathway: adenosylcobalamin from cob(II)yrinate a,c-diamide
Step 5 of 7: adenosylcobinamide-phosphate guanylyltransferase (EC 2.7.7.62); adenosylcobinamide kinase (EC 2.7.1.156). Genes: cobU (CLTEP_07720, A0A151B5Z7)
  adenosylcob(III)inamide phosphate + GTP + H(+) = adenosylcob(III)inamide-GDP + diphosphate [RHEA:22712]
  adenosylcob(III)inamide + ATP = adenosylcob(III)inamide phosphate + ADP + H(+) [RHEA:15769]
  adenosylcob(III)inamide + GTP = adenosylcob(III)inamide phosphate + GDP + H(+) [RHEA:15765]
Step 7 of 7: adenosylcobinamide-GDP ribazoletransferase (EC 2.7.8.26). Genes: cobS (CLTEP_07710, A0A151B6U5)
  alpha-ribazole + adenosylcob(III)inamide-GDP = adenosylcob(III)alamin + GMP + H(+) [RHEA:16049]
  alpha-ribazole 5'-phosphate + adenosylcob(III)inamide-GDP = adenosylcob(III)alamin 5'-phosphate + GMP + H(+) [RHEA:23560]

Not placed at a step:
Other members. Genes: cobQ_1 (CLTEP_04600, A0A151B6F3), cbiE (CLTEP_04540, A0A151B6F8), CLTEP_04480 (A0A151B6I7), cbiT (CLTEP_04530, A0A151B6J9), cbiH (CLTEP_04490, A0A151B6V0), cbiB (CLTEP_04590, A0A151B6W0), cbiF (CLTEP_04510, A0A151B6Z1), cbiC (CLTEP_04560, A0A151B791)
